Organism: Zoysia japonica ssp. nagirizaki
Source: MapMan bin assignment (PLAZA 5.0)

Genes assigned to this bin (5):
Zjn_sc00007.1.g09170.1.sm.mk, Zjn_sc00067.1.g02000.1.sm.mkhc, Zjn_sc00023.1.g00760.1.am.mkhc, Zjn_sc00141.1.g00270.1.sm.mkhc, Zjn_sc00022.1.g05540.1.sm.mk

MapMan bin: Solute transport > carrier-mediated transport > MFS superfamily > DHA-1 family > phosphate transporter (PHT5)
Identifier: 24.2.2.2.3
Parent bin: Solute transport > carrier-mediated transport > MFS superfamily > DHA-1 family
